Hydrolases: acting on acid anhydrides (EC 3.6) in the metabolic network seed_Seed243277_1 of Vibrio cholerae serotype O1 (strain ATCC 39315 / El Tor Inaba N16961)

- guanosine 3'-diphosphate 5'-triphosphate 5'-phosphohydrolase (rxn02449): guanosine 3'-diphosphate 5'-triphosphate + H2O => guanosine 3',5'-bis(diphosphate) + H(+) + phosphate [cytoplasm]. Genes: peg.300. EC 3.6.1.40
- diphosphate phosphohydrolase (rxn00001): diphosphate + H2O => H(+) + 2 phosphate [cytoplasm]. Genes: peg.2514 or peg.1664. EC 3.6.1.1
- 2'-Deoxyguanosine 5'-triphosphate diphosphohydrolase (rxn01351): dGTP + H2O => diphosphate + H(+) + dGMP [cytoplasm]. Genes: peg.4221. EC 3.6.1.55, 3.6.1.8
- 2'-Deoxyinosine-5'-triphosphate pyrophosphohydrolase (rxn02518): dITP + H2O => diphosphate + dIMP + H(+) [cytoplasm]. Genes: peg.4221. EC 3.6.1.66, 3.6.1.9
- Phosphoribosyl-ATP pyrophosphohydrolase (rxn02834): 1-(5-phospho-beta-D-ribosyl)-ATP + H2O => diphosphate + H(+) + 1-(5-phospho-beta-D-ribosyl)-5'-AMP [cytoplasm]. Genes: peg.1125. EC 3.6.1.31
- UDP-2,3-bis[(3R)-3-hydroxymyristoyl]-alpha-D-glucosamine 2,3-bis[(3R)-3-hydroxymyristoyl]-beta-D-glucosaminyl 1-phosphate phosphohydrolase (rxn03130): UDP-2-N,3-O-bis[(3R)-3-hydroxytetradecanoyl]-alpha-D-glucosamine + H2O => UMP + 2 H(+) + 2-N,3-O-bis[(3R)-3-hydroxytetradecanoyl]-alpha-D-glucosaminyl 1-phosphate [cytoplasm]. Genes: peg.1825. EC 3.6.1.54
- UDP-glucose glucophosphohydrolase (rxn00212): UDP-alpha-D-glucose + H2O => UMP + alpha-D-glucose 1-phosphate + 2 H(+) [cytoplasm]. Genes: peg.2146. EC 3.6.1.45, 3.6.1.8, 3.6.1.9
- ATP phosphohydrolase (rxn00062): ATP + H2O => ADP + H(+) + phosphate [cytoplasm]. EC 3.6.4.13, 5.6.2.4, 3.6.4.12, 5.6.2.3
- XTP pyrophosphohydrolase (rxn01962): XTP + H2O => XMP + diphosphate + H(+) [cytoplasm]. Genes: peg.4221. EC 3.6.1.66, 3.6.1.9
- GTP diphosphohydrolase (diphosphate-forming) (rxn00301): GTP + H2O => GMP + diphosphate + H(+) [cytoplasm]. Genes: peg.4221. EC 3.6.1.55, 3.6.1.9, 3.6.1.8
- Uridine triphosphate pyrophosphohydrolase (rxn00463): UTP + H2O => diphosphate + UMP + H(+) [cytoplasm]. Genes: peg.4221. EC 3.6.1.9
- Inosine 5'-triphosphate pyrophosphohydrolase (rxn00514): ITP + H2O => IMP + diphosphate + H(+) [cytoplasm]. Genes: peg.4221. EC 3.6.1.66, 3.6.1.9
- P1,P4-bis(5'-adenosyl)-tetraphosphate nucleotidebisphosphohydrolase (rxn00095): P(1),P(4)-bis(5'-adenosyl) tetraphosphate + H2O => 2 ADP + 2 H(+) [cytoplasm]. Genes: peg.436. EC 3.6.1.41
- undecaprenyl-diphosphate phosphohydrolase (rxn03901): di-trans,octa-cis-undecaprenyl diphosphate + H2O => all-trans-undecaprenyl phosphate + H(+) + phosphate [cytoplasm]. Genes: peg.518. EC 3.6.1.27
- ADP-ribose ribophosphohydrolase (rxn00775): ADP-beta-D-ribose + H2O => alpha-D-ribofuranose 5-phosphate + AMP + 2 H(+) [cytoplasm]. Genes: peg.2406 or peg.4071. EC 3.6.1.13, 3.6.1.53
- 3-Phospho-D-glyceroyl phosphate phosphohydrolase (rxn01103): (2R)-3-phospho-glyceroyl phosphate + H2O => H(+) + (2R)-3-phosphoglycerate + phosphate [cytoplasm]. Genes: peg.3947. EC 3.6.1.7
- Acetyl phosphate phosphohydrolase (rxn00227): acetyl phosphate + H2O => H(+) + acetate + phosphate [cytoplasm]. Genes: peg.3947. EC 3.6.1.7
- dUTP nucleotidohydrolase (rxn01519): dUTP + H2O => diphosphate + H(+) + dUMP [cytoplasm]. Genes: peg.4221. EC 3.6.1.23
